Organism: Haemophilus ducreyi 35000HP, genome GCF_000007945.1 (Gammaproteobacteria); 1 of 10 orthologous groups of one pathway present.

- MetK, S-adenosylmethionine synthetase (COG0192; EC 2.5.1.6): HD_RS02305 (WP_010944557.1, 381 aa)
  L-methionine + ATP + H2O = S-adenosyl-L-methionine + phosphate + diphosphate
Not found in this genome: ThrA (COG0460), MetA (COG1897), MetC (COG0626), MET2 (COG2021), MET17 (COG2873), MetE (COG0620), MetH1 (COG0646), MetH2 (COG1410), MetK2 (COG1812)

Pathway or system: Methionine biosynthesis.
